Organism: Suttonella indologenes. Proteins placed by automatic annotation (unreviewed entries).

Sub-pathway: phosphatidylglycerol from CDP-diacylglycerol
Step 2 of 2: phosphatidylglycerophosphatase (EC 3.1.3.27). Genes: pgpA (NCTC10717_01357, A0A380MYH1)
  a 1,2-diacyl-sn-glycero-3-phospho-(1'-sn-glycero-3'-phosphate) + H2O = a 1,2-diacyl-sn-glycero-3-phospho-(1'-sn-glycerol) + phosphate [RHEA:33751]

Pathway: phosphatidylglycerol biosynthesis (phospholipid metabolism) in Suttonella indologenes.
